Organism: Paraburkholderia dioscoreae. Proteins placed by automatic annotation (unreviewed entries).

Sub-pathway: protoheme from protoporphyrin-IX
Step 1 of 1: protoporphyrin ferrochelatase (EC 4.98.1.1); coproporphyrin ferrochelatase (EC 4.99.1.9). Genes: hemH (PDMSB3_0576, A0A5Q4ZIH9)
  heme b + 2 H(+) = protoporphyrin IX + Fe(2+) [RHEA:22584]
  Fe-coproporphyrin III + 2 H(+) = coproporphyrin III + Fe(2+) [RHEA:49572]

Not placed at a step:
Other members. Genes: PDMSB3_0975 (A0A5Q4Z5X9)

Pathway: protoheme biosynthesis (porphyrin-containing compound metabolism) in Paraburkholderia dioscoreae.
